# Photosynthesis > photophosphorylation > cytochrome b6/f complex > assembly > assembly factor (HCF164)

Organism: Chara braunii
Source: MapMan bin assignment (PLAZA 5.0)

Genes assigned to this bin (1):
- CBR_g30695

Identifier: 1.1.2.9.5
Parent bin: Photosynthesis > photophosphorylation > cytochrome b6/f complex > assembly
